Isoleucine, leucine, valine biosynthesis in Sulfuricurvum kujiense DSM 16994

Genome GCF_000183725.1 (Campylobacterota); 10 of 11 orthologous groups present.

- IlvA, Threonine deaminase (COG1171; EC 4.3.1.19): SULKU_RS07245 (WP_013460298.1, 403 aa)
- IlvB, Acetolactate synthase large subunit (COG0028; EC 2.2.1.6): SULKU_RS07495 (WP_013460347.1, 564 aa)
- IlvH, Acetolactate synthase small subunit (COG0440; EC 2.2.1.6): SULKU_RS07490 (WP_041666777.1, 158 aa)
- IlvC, Ketol-acid reductoisomerase (COG0059; EC 1.1.1.86): SULKU_RS02945 (WP_013459446.1, 340 aa)
- IlvD, Dihydroxyacid dehydratase (COG0129; EC 4.2.1.9): SULKU_RS12160 (WP_013461274.1, 562 aa)
- LeuA, Isopropylmalate synthase (COG0119; EC 2.3.3.13): SULKU_RS07600 (WP_013460368.1, 371 aa), SULKU_RS11215 (WP_013461086.1, 555 aa), SULKU_RS13470 (WP_013449937.1, 683 aa)
- LeuC, 3-isopropylmalate dehydratase large subunit (COG0065; EC 4.2.1.33): SULKU_RS12485 (WP_013461334.1, 422 aa)
- LeuD, 3-isopropylmalate dehydratase small subunit (COG0066; EC 4.2.1.33): SULKU_RS04990 (WP_013459846.1, 167 aa)
- IlvE, Branched-chain amino acid aminotransferase (COG0115; EC 2.6.1.42): SULKU_RS01180 (WP_013459094.1, 306 aa), SULKU_RS02595 (WP_013459375.1, 189 aa)
- AspB, Alanine aminotransferase (COG0436; EC 2.6.1.2): SULKU_RS01305 (WP_013459119.1, 381 aa), SULKU_RS04095 (WP_013459667.1, 378 aa), SULKU_RS07470 (WP_013460342.1, 388 aa), SULKU_RS11575 (WP_013461156.1, 408 aa)
Not found in this genome: TyrB (COG1448)
